L-methionine biosynthesis via de novo pathway in Desulfurispira natronophila

Class: Amino-acid biosynthesis. Proteins placed by automatic annotation (unreviewed entries).

Sub-pathway: L-homoserine from L-aspartate
Step 1 of 3: aspartate kinase (EC 2.7.2.4). Genes: HNR37_000210 (A0A7W7Y336)
  L-aspartate + ATP = 4-phospho-L-aspartate + ADP [RHEA:23776]
Step 2 of 3: aspartate-semialdehyde dehydrogenase (EC 1.2.1.11). Genes: asd (HNR37_000230, A0A7W8DG06)
  L-aspartate 4-semialdehyde + phosphate + NADP(+) = 4-phospho-L-aspartate + NADPH + H(+) [RHEA:24284]
Step 3 of 3: homoserine dehydrogenase (EC 1.1.1.3). Genes: HNR37_000207 (A0A7W7Y2U4)
  L-homoserine + NADP(+) = L-aspartate 4-semialdehyde + NADPH + H(+) [RHEA:15761]

Sub-pathway: L-methionine from L-homocysteine (MetH route)
Step 1 of 1: methionine synthase (EC 2.1.1.13). Genes: HNR37_001245 (A0A7W8DGW0)
  (6S)-5-methyl-5,6,7,8-tetrahydrofolate + L-homocysteine = (6S)-5,6,7,8-tetrahydrofolate + L-methionine [RHEA:11172]

Sub-pathway: O-acetyl-L-homoserine from L-homoserine
Step 1 of 1: homoserine O-acetyltransferase (EC 2.3.1.31). Genes: metXA (HNR37_002059, A0A7W7Y5Z4)
  L-homoserine + acetyl-CoA = O-acetyl-L-homoserine + CoA [RHEA:13701]
